Amino acids and related molecules in Ensifer aridi TW10
Subsystem of EMBL GEMs Ensifer aridi TW10, a genome-scale metabolic model of Ensifer aridi TW10. It holds 12 reactions and 8 genes.
The model file names no subsystems; reactions are grouped by the subsystem or pathway that their identifiers have in BiGG, VMH, KEGG or MetaCyc, so a group may be only a fragment of its pathway.

1. Arginase, EC 3.5.3.1
   L-Arginine + H2O -> Urea + L Ornithine  (cytosol)
   Genes: WP_026615556.1

2. Ornithine carbamoyltransferase, EC 2.1.3.3
   Carbamoyl phosphate + L Ornithine <-> L-Citrulline + H+ + Phosphate  (cytosol)
   Genes: WP_026613337.1

3. Dihydroxy acid dehydratase  2 3 dihydroxy 3 methylpentanoate
   (R)-2,3-Dihydroxy-3-methylpentanoate -> H2O + R 2 Oxo 3 methylpentanoate  (cytosol)
   Genes: WP_026618035.1

4. Isoleucine dehydrogenase, EC 1.4.1.20, 1.4.1.9
   H2O + L-Isoleucine + Nicotinamide adenine dinucleotide <-> H+ + Nicotinamide adenine dinucleotide - reduced + Ammonium + R 2 Oxo 3 methylpentanoate  (cytosol)

5. Histidinol phosphate transaminase, EC 2.6.1.9
   L-Glutamate + 3-(Imidazol-4-yl)-2-oxopropyl phosphate -> 2-Oxoglutarate + H+ + L-Histidinol phosphate  (cytosol)
   Genes: WP_026616324.1

6. Phosphoribosyl AMP cyclohydrolase, EC 3.5.4.19
   H+ + H2O + 1-(5-Phosphoribosyl)-AMP -> 1-(5-Phosphoribosyl)-5-[(5-phosphoribosylamino)methylideneamino]imidazole-4-carboxamide  (cytosol)
   Genes: WP_026615244.1

7. 5 deoxyribos 5 ylhomocysteinase, EC 4.4.1.21
   H2O + S-Ribosyl-L-homocysteine -> L-Homocysteine + D-Ribose  (cytosol)

8. Tryptophanase  L cysteine, EC 4.4.1.1, 4.4.1.28, 4.4.1.8
   L-Cysteine + H2O -> H+ + Hydrogen sulfide + Ammonium + Pyruvate  (cytosol)
   Genes: WP_026617252.1

9. L methionine R oxide reductase  trdrd
   Reduced thioredoxin + L methionine R oxide -> H2O + L-Methionine + Oxidized thioredoxin  (cytosol)
   Genes: WP_026613111.1

10. L methionine R oxide  H2O2
   Hydrogen peroxide + L-Methionine -> H2O + L methionine R oxide  (cytosol)
   Genes: WP_026613111.1

11. L methionine S oxide reductase  H2O2
   Hydrogen peroxide + L-Methionine -> H2O + L Methionine S oxide  (cytosol)
   Genes: WP_026615502.1

12. L methionine S oxide reductase  trdrd, EC 1.8.4.13, 1.8.4.14
   Reduced thioredoxin + L Methionine S oxide -> H2O + L-Methionine + Oxidized thioredoxin  (cytosol)
   Genes: WP_026615502.1

Genes: WP_026615556.1, WP_026618035.1, WP_026616324.1, WP_026613111.1, WP_026615502.1, WP_026613337.1, WP_026615244.1, WP_026617252.1